Pyruvate fermentation in Eikenella longinqua

Class: Fermentation. Proteins placed by automatic annotation (unreviewed entries).

Sub-pathway: formate from pyruvate
Step 1 of 1: formate C-acetyltransferase (EC 2.3.1.54). Genes: A7P95_07625 (A0A1A9RUB8)
  formate + acetyl-CoA = pyruvate + CoA [RHEA:11844]
